MapMan bin: Lipid metabolism > glycerolipid biosynthesis > phosphatidylserine
Species: Oryza sativa Kitaake
Database: MapMan bin assignment (PLAZA 5.0)
Identifier: 5.2.6
Parent bin: Lipid metabolism > glycerolipid biosynthesis
Child terms with annotated genes: Lipid metabolism > glycerolipid biosynthesis > phosphatidylserine > base-exchange pathway (3)

Lipid metabolism > glycerolipid biosynthesis > phosphatidylserine > base-exchange pathway (3):
OsKitaake01g012700, OsKitaake05g255600, OsKitaake01g281300
